Organism: Rattus norvegicus (translated from human by orthology)

Regulation collected from pathway and interaction resources:
- E2f4 regulates transcription of [this gene product] [HTRIdb; PMID 17531812]
- Foxp3 regulates transcription of [this gene product] [HTRIdb; PMID 20554955]

Target: Clec18a
Identifier: D3Z9X0